Photosynthesis in Oryza meridionalis

Class: Energy metabolism. Proteins placed by automatic annotation (unreviewed entries).

Member: ferredoxin--NADP(+) reductase (EC 1.18.1.2). Genes: OMERI03G33730 (A0A0E0D7U0), OMERI06G00440 (A0A0E0DVL8), OMERI07G01610 (A0A0E0E7D2)
  2 reduced [2Fe-2S]-[ferredoxin] + NADP(+) + H(+) = 2 oxidized [2Fe-2S]-[ferredoxin] + NADPH [RHEA:20125]
